Staphylococcus delphini 2794-1

Carbohydrate-active enzymes of this genome, by CAZy family (locus or protein name [GenBank protein]).
Taxonomy ID: 53344
Lineage: cellular organisms; Bacteria; Bacillati; Bacillota; Bacilli; Caryophanales; Staphylococcaceae; Staphylococcus; Staphylococcus intermedius group
Glycoside Hydrolases (GH) in 17 proteins; GlycosylTransferases (GT) in 25 proteins; Carbohydrate Esterases (CE) in 2 proteins; Carbohydrate-Binding Modules (CBM) in 3 proteins

GH1 (2): IPU22_03465 (LacG) [QUM70029.1]; IPU22_00505 [QUM70540.1]
GH2 (1): IPU22_01525 [QUM69658.1]
GH4 (1): IPU22_12275 [QUM69299.1]
GH13 (2): IPU22_00760 [QUM69520.1]; IPU22_12100 (TreC) [QUM69270.1]
GH20 (1): IPU22_00960 [QUM69556.1]
GH29 (1): IPU22_02095 [QUM69761.1]
GH32 (1): IPU22_04250 [QUM70164.1]
GH35 (1): IPU22_00855 [QUM69538.1]
GH73 (4): IPU22_05550 [QUM70371.1]; IPU22_01770 [QUM69702.1]; IPU22_09520 [QUM68805.1]; IPU22_02970 [QUM69930.1]
GH101 (1): IPU22_00830 [QUM69533.1]
GHnc (2): IPU22_05340 [QUM70332.1]; IPU22_02045 [QUM69752.1]
GT2 (6): IPU22_01835 [QUM70556.1]; IPU22_01840 [QUM69714.1]; IPU22_00980 (PgaC) [QUM69560.1]; IPU22_10720 [QUM69026.1]; IPU22_01845 [QUM69715.1]; IPU22_09480 [QUM68799.1]
GT4 (6): IPU22_07105 (BshA) [QUM68354.1]; IPU22_02635 [QUM69865.1]; IPU22_01235 (GtfA) [QUM69605.1]; IPU22_00200 [QUM69426.1]; IPU22_01850 [QUM69716.1]; IPU22_09450 [QUM68793.1]
GT8 (1): IPU22_01240 (GtfB) [QUM69606.1]
GT26 (1): IPU22_11070 [QUM69094.1]
GT28 (2): IPU22_09695 [QUM68837.1]; IPU22_07270 [QUM68386.1]
GT51 (3): IPU22_07150 [QUM68363.1]; IPU22_05750 [QUM70409.1]; IPU22_04640 (SgtB) [QUM70239.1]
GT119 (2): IPU22_04035 [QUM70127.1]; IPU22_09145 [QUM68735.1]
GTnc (2): IPU22_10765 [QUM69035.1]; IPU22_00490 [QUM69474.1]
GTnc+GT4 (1): IPU22_09465 [QUM68796.1]
CE4 (1): IPU22_00970 (IcaB) [QUM69558.1]
CE9 (1): IPU22_00880 (NagA) [QUM69542.1]
CBM50 (1): IPU22_07000 (EbpS) [QUM68336.1]
CBM50+CBM50 (1): IPU22_10930 [QUM69067.1]
CBM50+CBM50+CBM50 (1): IPU22_12165 [QUM69281.1]